Fatty acids biosynthesis in Ruminococcus albus 7 DSM 20455

Genome GCF_000179635.2 (Clostridia); 12 of 15 orthologous groups present.

- AccA, Acetyl-CoA carboxylase alpha subunit (COG0825; EC 6.4.1.2): RUMAL_RS15980 (WP_202946551.1, 292 aa)
  hydrogencarbonate + acetyl-CoA + ATP = malonyl-CoA + ADP + phosphate + H(+)
- AccB, Biotin carboxyl carrier protein (COG0511): RUMAL_RS15950 (WP_013499717.1, 156 aa)
- AccC, Biotin carboxylase (COG0439; EC 6.3.4.14): RUMAL_RS01985 (WP_013497137.1, 425 aa), RUMAL_RS01995 (WP_013497139.1, 400 aa)
  N(6)-biotinyl-L-lysyl-[protein] + hydrogencarbonate + ATP = N(6)-carboxybiotinyl-L-lysyl-[protein] + ADP + phosphate + H(+)
- AccD, Acetyl-CoA carboxylase beta subunit (COG0777; EC 6.4.1.2): RUMAL_RS15975 (WP_013499720.1, 297 aa)
  hydrogencarbonate + acetyl-CoA + ATP = malonyl-CoA + ADP + phosphate + H(+)
- FabD, Malonyl CoA-acyl carrier protein transacylase (COG0331; EC 2.3.1.39): RUMAL_RS09765 (WP_013498584.1, 298 aa), RUMAL_RS15910 (WP_013499709.1, 308 aa)
  holo-[ACP] + malonyl-CoA = malonyl-[ACP] + CoA
- FabH, 3-oxoacyl-[acyl-carrier-protein] synthase III (COG0332; EC 2.3.1.41;EC 2.3.1.180): RUMAL_RS15915 (WP_013499710.1, 337 aa)
  a fatty acyl-[ACP] + malonyl-[ACP] + H(+) = a 3-oxoacyl-[ACP] + holo-[ACP] + CO2; malonyl-[ACP] + acetyl-CoA + H(+) = 3-oxobutanoyl-[ACP] + CO2 + CoA
- FabG, 3-oxoacyl-[acyl-carrier-protein] reductase (COG1028; EC 1.1.1.100): RUMAL_RS04510 (WP_013497588.1, 1298 aa), RUMAL_RS09720 (WP_028504408.1, 272 aa), RUMAL_RS11060 (WP_013498826.1, 251 aa), RUMAL_RS13110 (WP_013499184.1, 246 aa), RUMAL_RS15940 (WP_013499715.1, 244 aa), RUMAL_RS18910 (WP_013483702.1, 236 aa)
  a (3R)-hydroxyacyl-[ACP] + NADP(+) = a 3-oxoacyl-[ACP] + NADPH + H(+)
- FabA, 3-hydroxymyristoyl/3-hydroxydecanoyl-[acyl carrier protein] dehydratase (COG0764; EC 4.2.1.59): RUMAL_RS15965 (WP_002847779.1, 143 aa)
  a (3R)-hydroxyacyl-[ACP] = a (2E)-enoyl-[ACP] + H2O
- FabB, 3-oxoacyl-[acyl-carrier-protein] synthase (COG0304; EC 2.3.1.41): RUMAL_RS09800 (WP_013498591.1, 402 aa), RUMAL_RS15945 (WP_013499716.1, 411 aa)
  a fatty acyl-[ACP] + malonyl-[ACP] + H(+) = a 3-oxoacyl-[ACP] + holo-[ACP] + CO2
- FadB, 3-hydroxyacyl-CoA dehydrogenase (COG1250; EC 1.1.1.35): RUMAL_RS09795 (WP_013498590.1, 374 aa)
  a (3S)-3-hydroxyacyl-CoA + NAD(+) = a 3-oxoacyl-CoA + NADH + H(+)
- CaiD, Enoyl-CoA hydratase/carnithine racemase (COG1024; EC 4.2.1.17;EC 4.2.1.149): RUMAL_RS09775 (WP_013498586.1, 238 aa), RUMAL_RS09790 (WP_013498589.1, 230 aa)
  (1) a 4-saturated-(3S)-3-hydroxyacyl-CoA = a (3E)-enoyl-CoA + H2O. (2) a (3S)-3-hydroxyacyl-CoA = a (2E)-enoyl-CoA + H2O; (R)-carnitinyl-CoA = crotonobetainyl-CoA + H2O
- AcpP, Acyl carrier protein (COG0236): RUMAL_RS01020 (WP_013496952.1, 81 aa), RUMAL_RS04445 (WP_013497575.1, 2548 aa), RUMAL_RS04480 (WP_013497582.1, 1253 aa), RUMAL_RS09820 (WP_013498595.1, 83 aa), RUMAL_RS15985 (WP_013499722.1, 77 aa), RUMAL_RS20570 (WP_013497580.1, 1145 aa)
Not found in this genome: FabI (COG0623), PaaJ (COG0183), CaiA (COG1960)
